A KEGG organism pathway
Organism: Ursus americanus (American black bear) (Eukaryotes > Animals > Mammals > Carnivora)
Derived from the reference map by orthology, which does not show that the pathway is active here.

Genes:
  DNTT (123783977): DNA nucleotidylexotransferase isoform X1 [K00977; EC 2.7.7.31]
  POLL (123795889): DNA polymerase lambda isoform X1 [K03512; EC 2.7.7.7, 4.2.99.-]
  POLM (123789455): DNA-directed DNA/RNA polymerase mu isoform X1 [K03513; EC 2.7.7.7]
  FEN1 (123785125): flap endonuclease 1 [K04799; EC 3.1.-.-]
  PRKDC (123786744): DNA-dependent protein kinase catalytic subunit isoform X1 [K06642; EC 2.7.11.1]
  LIG4 (123776733): DNA ligase 4 [K10777; EC 6.5.1.1]
  MRE11 (123787853): double-strand break repair protein MRE11 isoform X1 [K10865]
  RAD50 (123790367): DNA repair protein RAD50 [K10866; EC 3.6.-.-]
  XRCC6 (123780729): X-ray repair cross-complementing protein 6 [K10884]
  XRCC5 (123798284): X-ray repair cross-complementing protein 5 [K10885]
  XRCC4 (123791506): DNA repair protein XRCC4 isoform X1 [K10886]
  DCLRE1C (123785938): protein artemis isoform X1 [K10887; EC 3.1.-.-]
  NHEJ1 (123779473): non-homologous end-joining factor 1 isoform X1 [K10980]

The pathway described above: Non-homologous end-joining - Ursus americanus (American black bear)
KEGG pathway uar03450
Class: Genetic Information Processing > Replication and repair

Nonhomologous end joining (NHEJ) eliminates DNA double-strand breaks (DSBs) by direct ligation. NHEJ involves binding of the KU heterodimer to double-stranded DNA ends, recruitment of DNA-PKcs (MRX complex in yeast), processing of ends, and recruitment of the DNA ligase IV (LIG4)-XRCC4 complex, which brings about ligation. A recent study shows that bacteria accomplish NHEJ using just two proteins (Ku and DNA ligase), whereas eukaryotes require many factors. NHEJ repairs DSBs at all stages of the cell cycle, bringing about the ligation of two DNA DSBs without the need for sequence homology, and so is error-prone.
